Phenylacetate degradation in Streptomyces bungoensis

Class: Aromatic compound metabolism. Proteins placed by automatic annotation (unreviewed entries).

Member: phenylacetate--CoA ligase (EC 6.2.1.30). Genes: AQJ66_03815 (A0A101TC61)
  2-phenylacetate + ATP + CoA = phenylacetyl-CoA + AMP + diphosphate [RHEA:20956]
